NAD metabolism in Aliivibrio finisterrensis
Subsystem of Aliivibrio_finisterrensis_MAG_01_testmultiplegenomes (TheMEMOLab/SalmonMicrobialGenomeAtlas_SMGA), a genome-scale metabolic model of Aliivibrio finisterrensis. It holds 16 reactions and 12 genes.

1. L-aspartate oxidase (ASPO1), EC 1.4.3.16, 1.4.3.2
   L-aspartate + H2O + O2 -> Hydrogen peroxide + Ammonium + Oxaloacetate  (cytosol)
   Genes: Aliivibrio_finisterrensis_MAG_01__testmultiplegenomes.RAST.CDS.206

2. L-aspartate oxidase (ASPO5), EC 1.5.99
   L-aspartate + Fumarate -> H+ + Iminoaspartate + Succinate  (cytosol)

3. L-aspartate oxidase (ASPO6), EC 1.4.3.16
   L-aspartate + O2 -> Hydrogen peroxide + H+ + Iminoaspartate  (cytosol)
   Genes: Aliivibrio_finisterrensis_MAG_01__testmultiplegenomes.RAST.CDS.206

4. NAD diphosphatase (NADDP), EC 3.6.1.22, 3.6.1.9
   H2O + NAD+ -> AMP + 2 H+ + NMN  (cytosol)
   Genes: Aliivibrio_finisterrensis_MAG_01__testmultiplegenomes.RAST.CDS.774

5. Nicotinamide-D-Ribonucleotide Amidohydrolase (r0527)
   H2O + NMN <-> Ammonium + Nicotinate D-ribonucleotide  (cytosol)
   Genes: Aliivibrio_finisterrensis_MAG_01__testmultiplegenomes.RAST.CDS.1526

6. Nicotinate-nucleotide dimethylbenzimidazole phosphoribosyltransferase (NNDMBRT), EC 2.4.2.21
   5,6-Dimethylbenzimidazole + Nicotinate D-ribonucleotide -> N1-(5-Phospho-alpha-D-ribosyl)-5,6-dimethylbenzimidazole + H+ + Nicotinate  (cytosol)

7. nucleotide phosphatase (NP1_r), EC 2.4.2.1
   H+ + Nicotinate + alpha-D-Ribose 1-phosphate <-> Nicotinate D-ribonucleoside + phosphate  (cytosol)
   Genes: Aliivibrio_finisterrensis_MAG_01__testmultiplegenomes.RAST.CDS.925

8. Nicotinate D-Ribonucleoside Kinase (NICRNS), EC 2.7.1.173
   ATP + Nicotinate D-ribonucleoside -> ADP + H+ + Nicotinate D-ribonucleotide  (cytosol)

9. Nicotinate D-Ribonucleotide Phosphohydrolase (NT5C), EC 3.1.3.-, 3.1.3.5
   H2O + Nicotinate D-ribonucleotide -> Nicotinate D-ribonucleoside + phosphate  (cytosol)
   Genes: Aliivibrio_finisterrensis_MAG_01__testmultiplegenomes.RAST.CDS.183 or Aliivibrio_finisterrensis_MAG_01__testmultiplegenomes.RAST.CDS.1033 or (Aliivibrio_finisterrensis_MAG_01__testmultiplegenomes.RAST.CDS.183 or Aliivibrio_finisterrensis_MAG_01__testmultiplegenomes.RAST.CDS.521 or Aliivibrio_finisterrensis_MAG_01__testmultiplegenomes.RAST.CDS.142)

10. NAD Kinase (NADK), EC 2.7.1.23
   ATP + NAD+ -> ADP + H+ + NADP+  (cytosol)
   Genes: Aliivibrio_finisterrensis_MAG_01__testmultiplegenomes.RAST.CDS.1314 or Aliivibrio_finisterrensis_MAG_01__testmultiplegenomes.RAST.CDS.386

11. NAD kinase (dTTP) (NADK2), EC 2.7.1.23
   dTTP + NAD+ -> dTDP + H+ + NADP+  (cytosol)
   Genes: Aliivibrio_finisterrensis_MAG_01__testmultiplegenomes.RAST.CDS.1314 or Aliivibrio_finisterrensis_MAG_01__testmultiplegenomes.RAST.CDS.386

12. NADP phosphatase (NADPPPS), EC 3.1.3.-, 3.1.3.1, 3.1.3.2
   H2O + NADP+ -> NAD+ + phosphate  (cytosol)

13. Nicotinate-Nucleotide Diphosphorylase (Carboxylating) (NNDPR), EC 2.4.2.19
   2 H+ + 5-Phospho-alpha-D-ribose 1-diphosphate + quinolinate(2-) -> CO2 + Nicotinate D-ribonucleotide + Diphosphate  (cytosol)
   Genes: Aliivibrio_finisterrensis_MAG_01__testmultiplegenomes.RAST.CDS.1223

14. Purine-Nucleoside Phosphorylase (PNP), EC 2.4.2, 2.4.2.1
   phosphate + N-Ribosylnicotinamide <-> H+ + Nicotinamide + alpha-D-Ribose 1-phosphate  (cytosol)
   Genes: Aliivibrio_finisterrensis_MAG_01__testmultiplegenomes.RAST.CDS.925

15. NAD(P) transhydrogenase (B-specific) (THD1)
   NAD+ + NADPH <-> NADH + NADP+  (cytosol)
   Genes: Aliivibrio_finisterrensis_MAG_01__testmultiplegenomes.RAST.CDS.1153

16. NAD(P) transhydrogenase (THD2), EC 1.6.1.1
   2 H+ [extracellular space] + NADH [cytosol] + NADP+ [cytosol] -> 2 H+ [cytosol] + NAD+ [cytosol] + NADPH [cytosol]
   Genes: Aliivibrio_finisterrensis_MAG_01__testmultiplegenomes.RAST.CDS.1153